# Aminobenzoate degradation - Kosakonia oryzae
KEGG pathway kor00627
Organism: Kosakonia oryzae (Prokaryotes > Bacteria > Enterobacteria > Kosakonia)
Derived from the reference map by orthology, which does not show that the pathway is active here.
Class: Metabolism > Xenobiotics biodegradation and metabolism

Reactions:
Benzoyl phosphate => Benzoate. Benzoyl phosphate + H2O <=> Benzoate + Orthophosphate (R01421, EC 3.6.1.7). Catalysed by acylphosphatase: yccX (AWR26_16180).
Phenol => 4-Hydroxybenzoate. 4-Hydroxybenzoate <=> Phenol + CO2 (R01238, EC 4.1.1.61). Catalysed by vanillate/4-hydroxybenzoate decarboxylase subunit C: AWR26_04810.
Benzamide => Benzoate. Benzamide + H2O <=> Benzoate + Ammonia (R05590, EC 3.5.1.4). Catalysed by amidase: AWR26_07355, AWR26_13260.
